A KEGG organism pathway
Organism: Fructilactobacillus myrtifloralis (Prokaryotes > Bacteria > Bacilli > Fructilactobacillus)
Projected from a reference pathway through KEGG orthologs, so not all of it need apply to this organism.
Only part of this genome's gene assignments is listed here.

## Genes
- ffs (M3M35_06455): signal recognition particle sRNA small type [K01983]
- secA2 (M3M35_04310): preprotein translocase subunit SecA [K03070; EC 7.4.2.8]
- secA (M3M35_06590): preprotein translocase subunit SecA [K03070; EC 7.4.2.8]
- secA2 (M3M35_06805): preprotein translocase subunit SecA [K03070; EC 7.4.2.8]
- secE (M3M35_06370): preprotein translocase subunit SecE [K03073]
- secG (M3M35_06695): preprotein translocase subunit SecG [K03075]
- M3M35_04305: accessory Sec system protein translocase subunit SecY2 [K03076]
- lepB (M3M35_04725): signal peptidase I [K03100; EC 3.4.21.89]
- lspA (M3M35_01315): signal peptidase II [K03101; EC 3.4.23.36]
- ffh (M3M35_01180): signal recognition particle subunit SRP54 [K03106; EC 3.6.5.4]
- ftsY (M3M35_01170): fused signal recognition particle receptor [K03110]
- yajC (M3M35_00445): preprotein translocase subunit YajC [K03210]
- yidC (M3M35_00930): YidC/Oxa1 family membrane protein insertase [K03217]
- yidC (M3M35_04790): YidC/Oxa1 family membrane protein insertase [K03217]

This pathway is Protein export - Fructilactobacillus myrtifloralis.
KEGG pathway fmt03060
Class: Genetic Information Processing > Folding, sorting and degradation

The protein export is the active transport of proteins from the cytoplasm to the exterior of the cell, or to the periplasmic compartment in Gram-negative bacteria. The sec dependent pathway is the general protein export system that transports newly synthesized proteins into or across the cell membrane. The translocation channel is formed from a conserved trimeric membrane protein complex, called the Sec61/SecY complex. The twin-arginine translocation (Tat) pathway is another protein transport system that transports folded proteins in bacteria, archaea, and chloroplasts. Many Tat systems comprise three functionally different membrane proteins, TatA, TatB, and TatC, but TatA and TatE seem to have overlapping functions, with TatA having by far the more important role.
